Organism: Setaria viridis
Source: MapMan bin assignment (PLAZA 5.0)

Genes assigned to this bin (3):
- LOC117852990 (proline-rich receptor-like protein kinase PERK9)
- LOC117859316 (uncharacterized LOC117859316)
- LOC117862253 (proline-rich receptor-like protein kinase PERK9)

MapMan bin: Protein modification > phosphorylation > TKL protein kinase superfamily > protein kinase (LRR-IV)
Identifier: 18.4.1.4
Parent bin: Protein modification > phosphorylation > TKL protein kinase superfamily
